Arachnia propionica F0231

Carbohydrate-active enzymes of this genome, by CAZy family (locus or protein name [GenBank protein]).
Taxonomy ID: 1750
Lineage: cellular organisms; Bacteria; Bacillati; Actinomycetota; Actinomycetes; Propionibacteriales; Propionibacteriaceae; Arachnia
Glycoside Hydrolases (GH) in 29 proteins; GlycosylTransferases (GT) in 33 proteins; Carbohydrate Esterases (CE) in 4 proteins; Carbohydrate-Binding Modules (CBM) in 5 proteins

GH2
  J5A61_13235 [QUC13798.1]
GH3
  J5A61_07470 [QUC15533.1]
  J5A61_03045 [QUC14739.1]
GH4
  J5A61_10245 [QUC13251.1]
GH13
  J5A61_03785 [QUC14870.1]
  J5A61_07115 [QUC15473.1]
  J5A61_01375 [QUC14432.1]
  J5A61_08115 [QUC15674.1]
  J5A61_00415 (TreY) [QUC14251.1]
  J5A61_12135 [QUC13597.1]
  J5A61_03850 [QUC14883.1]
GH16
  J5A61_14320 [QUC13994.1]
GH26
  J5A61_08655 [QUC12958.1]
GH29
  J5A61_00645 [QUC14295.1]
  J5A61_01355 [QUC14428.1]
GH32
  J5A61_12855 [QUC13727.1]
  J5A61_13960 [QUC13928.1]
  J5A61_13985 [QUC13933.1]
GH35
  J5A61_03685 [QUC14854.1]
GH36
  J5A61_06795 [QUC15418.1]
GH65
  J5A61_08835 [QUC12987.1]
GH76
  J5A61_12395 [QUC13640.1]
GH77
  J5A61_04505 (MalQ) [QUC15005.1]
GH81
  J5A61_02940 [QUC14720.1]
GH184
  J5A61_05510 [QUC15189.1]
GT1
  J5A61_10010 [QUC13204.1]
  J5A61_00785 [QUC14321.1]
GT2
  J5A61_00690 [QUC14302.1]
  J5A61_14265 [QUC13984.1]
  J5A61_06945 [QUC15444.1]
  J5A61_04420 [QUC15618.1]
  J5A61_14295 [QUC13990.1]
  J5A61_14315 [QUC13993.1]
  J5A61_12040 [QUC13581.1]
  J5A61_12900 [QUC13736.1]
  J5A61_14260 [QUC13983.1]
  J5A61_02950 [QUC14722.1]
  J5A61_07515 [QUC15542.1]
  J5A61_04440 [QUC14992.1]
GT4
  J5A61_14660 [QUC14058.1]
  J5A61_14590 [QUC14045.1]
  J5A61_05540 (GlgA) [QUC15194.1]
  J5A61_00790 [QUC14322.1]
  J5A61_13110 [QUC13775.1]
  J5A61_14640 [QUC14054.1]
  J5A61_14085 [QUC13948.1]
  J5A61_00795 [QUC14323.1]
  J5A61_01180 [QUC14396.1]
  J5A61_07250 [QUC15497.1]
GT28
  J5A61_09100 (MurG) [QUC13034.1]
GT35
  J5A61_08110 (GlgP) [QUC12858.1]
GT39
  J5A61_02540 [QUC14648.1]
GT51
  J5A61_14680 [QUC14062.1]
  J5A61_14865 [QUC14097.1]
GT119
  J5A61_09105 (FtsW) [QUC13035.1]
  J5A61_12945 [QUC13745.1]
GTnc
  J5A61_14075 [QUC13946.1]
  J5A61_14305 [QUC13992.1]
CE4
  J5A61_03125 [QUC14755.1]
CE9
  J5A61_03405 (NagA) [QUC14805.1]
CE14
  J5A61_02405 (McA) [QUC14624.1]
  J5A61_00465 (MshB) [QUC15572.1]
CBM48+GH13
  J5A61_00490 [QUC14264.1]
  J5A61_08125 (GlgB) [QUC12860.1]
  J5A61_08105 (GlgX) [QUC12857.1]
  J5A61_00410 (TreZ) [QUC14250.1]
CBM50+CBM50
  J5A61_03950 [QUC14902.1]